Pathway: Cytoskeleton in muscle cells - Cavenderia fasciculata (cellular slime mold)
KEGG pathway dfa04820
Organism: Cavenderia fasciculata (cellular slime mold) (Eukaryotes > Protists > Amoebozoa > Dictyostelia)
Derived from the reference map by orthology, which does not show that the pathway is active here.
Class: Cellular Processes > Cell motility

## Genes
  DFA_02076: hypothetical protein [K17307]
  talB (DFA_09332): talinB [K06271]
  vinA (DFA_00762): vinculin A [K05700]
  act7 (DFA_08074): actin [K05692]
  ionA (DFA_05945): P-type ATPase [K01539; EC 7.2.2.13]
  DFA_09785: P-type ATPase [K01539; EC 7.2.2.13]
  DFA_09533: hypothetical protein [K01539; EC 7.2.2.13]
  limC (DFA_02227): LIM-type zinc finger-containing protein [K09377]
  mhcA (DFA_03722): myosin II heavy chain [K10352]
  acpB (DFA_11606): subunit of heterodimeric actin capping protein cap32/34 [K10364]
  acpA (DFA_06985): subunit of heterodimeric actin capping protein cap32/34 [K10365]
  forB (DFA_05548): actin binding protein [K04512]
  forA (DFA_07896): actin binding protein [K04512]
  enoA (DFA_06463): phosphopyruvate hydratase [K01689; EC 4.2.1.11]
  amdA (DFA_01328): AMP deaminase [K01490; EC 3.5.4.6]
  sun1 (DFA_04707): SUN domain-containing protein 1 [K19347]
